One subsystem of Gut microbiome atlas model msp_0965, a genome-scale metabolic model of unclassified Oscillibacter (metagenomic species pangenome msp_0965): 4 reactions.
The model file names no subsystems; reactions are grouped by the subsystem or pathway that their identifiers have in BiGG, VMH, KEGG or MetaCyc, so a group may be only a fragment of its pathway.

reaction | equation | compartment | EC | gene rule | PMID
ATP:pyridoxal 5'-phosphotransferase | ATP + Pyridoxal -> ADP + Pyridoxal phosphate | cytosol | 2.7.1.35 | - | -
ATP:pyridoxal 5'-phosphotransferase | ATP + Pyridoxol -> ADP + Pyridoxine phosphate | cytosol | 2.7.1.35 | - | -
ATP:pyridoxal 5'-phosphotransferase | ATP + PM -> ADP + Pyridoxamine phosphate | cytosol | 2.7.1.35 | - | -
O-Phospho-4-hydroxy-L-threonine phospho-lyase (adding water) | H2O + 4-(Phosphonooxy)-threonine -> Phosphate + H+ + 4-Hydroxy-L-threonine | cytosol | 4.2.3.1 | - | -

Subsystem: Vitamin B6 metabolism